Organism: Physcomitrium patens
Source: MapMan bin assignment (MapMan store resource 542)

Genes assigned to this bin (1):
- pp3c13_20320v3.1

MapMan bin: Nucleotide metabolism > deoxynucleotides > salvage pathway > thymidylate kinase
Identifier: 6.3.2.3
Parent bin: Nucleotide metabolism > deoxynucleotides > salvage pathway
